Polypeptide chain elongation in Winogradskyella ouciana

Class: Protein biosynthesis. Proteins placed by automatic annotation (unreviewed entries).

Other members. Genes: efp (F1003_01575, A0A7K1G8K2)
